Organism: Populus trichocarpa x Populus deltoides. Proteins placed by automatic annotation (unreviewed entries).

Other members. Genes: A9PIP3, A9PJL6

Pathway: protein ubiquitination (protein modification) in Populus trichocarpa x Populus deltoides.
